One subsystem of 16bestgem Heterosigma akashiwo, a genome-scale metabolic model of Heterosigma akashiwo: 3 reactions and 17 genes.

1. Acetate:CoA ligase (AMP-forming)
   CoA + acetate + ATP <-> acetyl-CoA + diphosphate + AMP  (cytosol)
   Genes: (H_akashiwo_Contig1218_2_2 and H_akashiwo_Contig503_1_1) or (H_akashiwo_Contig458_10_1) or (H_akashiwo_Contig2570_4_1) or (H_akashiwo_Contig2208_5_1 and H_akashiwo_Contig32_87_1) or (H_akashiwo_Contig1218_1_1)

2. L-Malate glyoxylate-lyase (CoA-acetylating)
   H2O + glyoxylate + acetyl-CoA -> H+ + (S)-malate + CoA  (cytosol)
   Genes: H_akashiwo_Contig79_41_2

3. malate dehydrogenase (decarboxylating) (NAD+)
   (S)-malate + NAD+ -> NADH + pyruvate + CO2  (cytosol)
   Genes: (H_akashiwo_Contig445_4_1 and H_akashiwo_Contig154_6_1) or (H_akashiwo_Contig649_6_1) or (H_akashiwo_Contig36_13_1) or (H_akashiwo_Contig666_9_1) or (H_akashiwo_Contig398_2_1 and H_akashiwo_Contig398_12_1) or (H_akashiwo_Contig720_11_1) or (H_akashiwo_Contig720_12_1)

Subsystem: chitin degradation to ethanol